Organism: Pseudonocardia alni. Proteins placed by automatic annotation (unreviewed entries).

Sub-pathway: spermidine from putrescine
Step 1 of 1: spermidine synthase (EC 2.5.1.16). Genes: speE (HDA37_000025, A0A852VUU5)
  S-adenosyl 3-(methylsulfanyl)propylamine + putrescine = S-methyl-5'-thioadenosine + spermidine + H(+) [RHEA:12721]

Pathway: spermidine biosynthesis (amine and polyamine biosynthesis) in Pseudonocardia alni.
